Gut microbiome atlas model msp_1277: Reactions with no subsystem (part 1 of 2)
Organism: unclassified Acidaminococcus (metagenomic species pangenome msp_1277)
367 reactions.

1. Triphosphate phosphohydrolase (rxn00106), EC 3.6.1.25, 3.6.1.1
   Phosphate + PPi => H2O + Triphosphate  (cytosol)

2. ATP:polyphosphate phosphotransferase (rxn00104), EC 2.7.4.1
   ADP + H+ + Triphosphate => ATP + PPi  (cytosol)

3. adenylate kinase (Inorganic triphosphate) (rxn10052), EC 2.7.4.3
   AMP + H+ + Triphosphate <=> ADP + PPi  (cytosol)

4. Adenosine 3',5'-bisphosphate 3'(2')-phosphohydrolase (rxn00137), EC 3.1.3.7
   H2O + Adenosine 3-5-bisphosphate => Phosphate + AMP + H+  (cytosol)

5. S-Adenosyl-L-homocysteine aminohydrolase (rxn00142), EC 3.5.4.28
   NH3 + S-Inosyl-L-homocysteine => H2O + S-Adenosyl-homocysteine + H+  (cytosol)

6. uroporphyrinogen methyltransferase (rxn09557), EC 2.1.1.107
   2 S-Adenosyl-L-methionine + UroporphyrinogenIII <=> 2 S-Adenosyl-homocysteine + 4 H+ + Sirohydrochlorin  (cytosol)

7. sirohydrochlorin ferrochelatase (rxn12221)
   Fe2+ + Sirohydrochlorin <=> 2 H+ + Siroheme  (cytosol)

8. Biomass_Bacteria
   54.613 H2O + 59.98 ATP + 0.001787 NAD + 4.5e-05 NADH + 0.000335 NADPH + 0.000112 NADP + 0.000168 CoA + 0.01128 NH3 + 0.000223 FAD + 0.000223 Pyridoxal phosphate + 0.000223 S-Adenosyl-L-methionine + 0.000279 Acetyl-CoA + 0.2557 L-Glutamate + 0.000223 Heme + 0.003008 Mn2+ + 0.5953 Glycine + 0.003008 Zn2+ + 0.4991 L-Alanine + 0.2091 GTP + 0.3334 L-Lysine + 0.2342 L-Aspartate + 0.000223 GSH + 0.00376 Sulfate + 0.2874 L-Arginine + 0.1298 CTP + 0.2557 L-Glutamine + 0.2097 L-Serine + 0.000223 TPP + 0.003008 Cu2+ + 0.1493 L-Methionine + 0.1401 UTP + 0.004512 Ca2+ + 0.05523 L-Tryptophan + 0.18 L-Phenylalanine + 0.134 L-Tyrosine + 3.1e-05 Malonyl-CoA + 9.8e-05 Succinyl-CoA + 0.08899 L-Cysteine + 0.000223 Tetrahydrofolate + 0.004512 Cl- + 0.4378 L-Leucine + 0.02481 dATP + 0.03327 Putrescine + 0.0921 L-Histidine + 0.000223 5-10-Methylenetetrahydrofolate + 0.2148 L-Proline + 0.2342 L-Asparagine + 0.003008 Co2+ + 0.4119 L-Valine + 0.2465 L-Threonine + 0.000223 10-Formyltetrahydrofolate + 0.000223 Chorismate + 0.000223 Riboflavin + 0.02561 dGTP + 0.007519 Mg + 0.006744 Spermidine + 0.2823 L-Isoleucine + 0.000223 5-Methyltetrahydrofolate + 0.02561 dCTP + 0.02481 TTP + 0.000223 Siroheme + 5.5e-05 Bactoprenyl diphosphate + 0.006767 Fe2+ + 0.006767 fe3 + 0.001345 two linked disacharide tripeptide murein units (uncrosslinked, middle of chain) + 0.000605 two disacharide linked murein units, tripeptide crosslinked tetrapeptide (A2pm->D-ala) (middle of chain) + 0.005381 two linked disacharide tetrapeptide murein units (uncrosslinked, middle of chain) + 0.005448 two disacharide linked murein units, tetrapeptide corsslinked tetrapeptide (A2pm->D-ala) (middle of chain) + 0.000673 three disacharide linked murein units (tetrapeptide crosslinked tetrapeptide (A2pm->D-ala) & tetrapeptide corsslinked tetrapeptide (A2pm->D-ala)) (middle of chain) => 59.81 ADP + 58.8062 Phosphate + 0.7498 PPi + 59.81 H+ + Biomass  (cytosol)

9. 2,3-Diaminopropionate ammonia-lyase (rxn00144), EC 4.3.1.15
   H2O + H+ + 2,3-Diaminopropionate => 2 NH3 + Pyruvate  (cytosol)

10. Cystathionine L-homocysteine-lyase (deaminating) (rxn00950), EC 4.4.1.8
   H2O + Cystathionine <=> NH3 + Pyruvate + Homocysteine  (cytosol)

11. 2-Acetolactate pyruvate-lyase (carboxylating) (rxn02185), EC 2.2.1.6
   TPP + ALCTT <=> Pyruvate + 2-Hydroxyethyl-ThPP  (cytosol)

12. Phosphoenolpyruvate:protein-L-histidine N-pros-phosphotransferase (rxn06200), EC 2.7.3.9
   Pyruvate + H+ + Protein N-pros-phosphohistidine => Phosphoenolpyruvate + Protein histidine  (cytosol)

13. CTP:pyruvate O2-phosphotransferase (rxn00411), EC 2.7.1.40
   Phosphoenolpyruvate + CDP => Pyruvate + CTP  (cytosol)

14. 4-oxalcitromalate aldolase (rxn12707), EC 4.1.3.17
   4-oxalcitromalate <=> Pyruvate + Oxaloacetate  (cytosol)

15. rxn90004, EC 2.7.1.40
   Pyruvate + dCTP <=> Phosphoenolpyruvate + dCDP  (cytosol)

16. UTP:pyruvate O2-phosphotransferase (rxn00460), EC 2.7.1.40
   UDP + Phosphoenolpyruvate => Pyruvate + UTP  (cytosol)

17. rxn90005, EC 2.7.1.40
   Pyruvate + TTP <=> Phosphoenolpyruvate + dTDP  (cytosol)

18. ITP:pyruvate O2-phosphotransferase (rxn00517), EC 2.7.1.40
   Phosphoenolpyruvate + IDP => Pyruvate + ITP  (cytosol)

19. ITP:D-fructose-6-phosphate 1-phosphotransferase (rxn00557), EC 2.7.1.11
   ITP + D-fructose-6-phosphate => IDP + D-fructose-1,6-bisphosphate  (cytosol)

20. ITP:Sedoheptulose 7-phosphate 1-phosphotransferase (rxn01348), EC 2.7.1.11
   ITP + Sedoheptulose7-phosphate => IDP + Sedoheptulose 1,7-bisphosphate  (cytosol)

21. UTP:D-fructose-6-phosphate 1-phosphotransferase (rxn00556), EC 2.7.1.11
   UTP + D-fructose-6-phosphate => UDP + D-fructose-1,6-bisphosphate  (cytosol)

22. UTP:Sedoheptulose 7-phosphate 1-phosphotransferase (rxn01347), EC 2.7.1.11
   UTP + Sedoheptulose7-phosphate => UDP + Sedoheptulose 1,7-bisphosphate  (cytosol)

23. UDP-N-acetylglucosamine diphosphorylase (rxn09486), EC 2.7.7.23
   UTP + N-Acetyl-D-glucosamine1-phosphate <=> PPi + UDP-N-acetyl-D-galactosamine  (cytosol)

24. CTP:D-fructose-6-phosphate 1-phosphotransferase (rxn00554), EC 2.7.1.11
   CTP + D-fructose-6-phosphate => CDP + D-fructose-1,6-bisphosphate  (cytosol)

25. CTP:Sedoheptulose 7-phosphate 1-phosphotransferase (rxn01346), EC 2.7.1.11
   CTP + Sedoheptulose7-phosphate => CDP + Sedoheptulose 1,7-bisphosphate  (cytosol)

26. CDP-diacylglycerol synthetase (n-C12:0) (rxn08306), EC 2.7.7.41
   CTP + 1,2-didodecanoyl-sn-glycerol 3-phosphate <=> PPi + CDP-1,2-didodecanoylglycerol  (cytosol)

27. Phosphatidylserine syntase (n-C12:0) (rxn09205), EC 2.7.8.8
   L-Serine + CDP-1,2-didodecanoylglycerol => CMP + H+ + phosphatidylserine didodecanoyl  (cytosol)

28. Phosphatidylserine decarboxylase (n-C12:0) (rxn09197), EC 4.1.1.65
   2 H+ + phosphatidylserine didodecanoyl <=> CO2 + phosphatidylethanolamine didodecanoyl  (cytosol)

29. Phospholipase A1 (phosphatidylethanolamine, n-C12:0) (periplasm) (rxn09130), EC 3.1.1.32
   H2O + phosphatidylethanolamine didodecanoyl => H+ + ddca + 2-Acyl-sn-glycero-3-phosphoethanolamine dodecanoyl  (cytosol)

30. fatty-acid-CoA ligase (dodecanoate transport via vectoral Co-A coupling) (rxn08449), EC 6.2.1.3
   ATP + CoA + H+ + ddca => PPi + AMP + Lauroyl-CoA  (cytosol)

31. Lysophospholipase L2 (2-acylglycerophosphoethanolamine, n-C12:0) (rxn08838), EC 3.1.1.5
   H2O + 2-Acyl-sn-glycero-3-phosphoethanolamine dodecanoyl => H+ + Glycerophosphoethanolamine + ddca  (cytosol)

32. CDP-diacylglycerol synthetase (n-C14:0) (rxn08307), EC 2.7.7.41
   CTP + 1,2-ditetradecanoyl-sn-glycerol 3-phosphate <=> PPi + CDP-1,2-ditetradecanoylglycerol  (cytosol)

33. Phosphatidylserine syntase (n-C14:0) (rxn09206), EC 2.7.8.8
   L-Serine + CDP-1,2-ditetradecanoylglycerol => CMP + H+ + phosphatidylserine ditetradecanoyl  (cytosol)

34. Phosphatidylserine decarboxylase (n-C14:0) (rxn09198), EC 4.1.1.65
   2 H+ + phosphatidylserine ditetradecanoyl <=> CO2 + phosphatidylethanolamine ditetradecanoyl  (cytosol)

35. Phospholipase A1 (phosphatidylethanolamine, n-C14:0) (periplasm) (rxn09131), EC 3.1.1.32
   H2O + phosphatidylethanolamine ditetradecanoyl => H+ + Myristic acid + 2-Acyl-sn-glycero-3-phosphoethanolamine tetradecanoyl  (cytosol)

36. Lysophospholipase L2 (2-acylglycerophosphoethanolamine, n-C14:0) (rxn08839), EC 3.1.1.5
   H2O + 2-Acyl-sn-glycero-3-phosphoethanolamine tetradecanoyl => H+ + Glycerophosphoethanolamine + Myristic acid  (cytosol)

37. CDP-diacylglycerol synthetase (n-C14:1) (rxn08308), EC 2.7.7.41
   CTP + 1,2-ditetradec-7-enoyl-sn-glycerol 3-phosphate <=> PPi + CDP-1,2-ditetradec-7-enoylglycerol  (cytosol)

38. Phosphatidylserine syntase (n-C14:1) (rxn09207), EC 2.7.8.8
   L-Serine + CDP-1,2-ditetradec-7-enoylglycerol => CMP + H+ + phosphatidylserine ditetradec-7-enoyl  (cytosol)

39. Phosphatidylserine decarboxylase (n-C14:1) (rxn09199), EC 4.1.1.65
   2 H+ + phosphatidylserine ditetradec-7-enoyl <=> CO2 + phosphatidylethanolamine ditetradec-7-enoyl  (cytosol)

40. Phospholipase A1 (phosphatidylethanolamine, n-C14:1) (periplasm) (rxn09132), EC 3.1.1.32
   H2O + phosphatidylethanolamine ditetradec-7-enoyl => H+ + tetradecenoate + 2-Acyl-sn-glycero-3-phosphoethanolamine tetradec-7-enoyl  (cytosol)

41. fatty-acid-CoA ligase (tetradecenoate transport via vectoral Co-A coupling) (rxn08451), EC 6.2.1.3
   ATP + CoA + H+ + tetradecenoate => PPi + AMP + Tetradecenoyl-CoA  (cytosol)

42. Lysophospholipase L2 (2-acylglycerophosphoethanolamine, n-C14:1) (rxn08840), EC 3.1.1.5
   H2O + 2-Acyl-sn-glycero-3-phosphoethanolamine tetradec-7-enoyl => H+ + Glycerophosphoethanolamine + tetradecenoate  (cytosol)

43. CDP-diacylglycerol synthetase (n-C16:0) (rxn08309), EC 2.7.7.41
   CTP + 1,2-dihexadecanoyl-sn-glycerol 3-phosphate <=> PPi + CDP-1,2-dihexadecanoylglycerol  (cytosol)

44. Phosphatidylserine syntase (n-C16:0) (rxn09208), EC 2.7.8.8
   L-Serine + CDP-1,2-dihexadecanoylglycerol => CMP + H+ + phosphatidylserine dihexadecanoyl  (cytosol)

45. Phosphatidylserine decarboxylase (n-C16:0) (rxn09200), EC 4.1.1.65
   2 H+ + phosphatidylserine dihexadecanoyl <=> CO2 + phosphatidylethanolamine dihexadecanoyl  (cytosol)

46. Phospholipase A1 (phosphatidylethanolamine, n-C16:0) (periplasm) (rxn09133), EC 3.1.1.32
   H2O + phosphatidylethanolamine dihexadecanoyl => H+ + Palmitate + 2-Acyl-sn-glycero-3-phosphoethanolamine (n-C16:0)  (cytosol)

47. Lysophospholipase L2 (2-acylglycerophosphoethanolamine, n-C16:0) (rxn08841), EC 3.1.1.5
   H2O + 2-Acyl-sn-glycero-3-phosphoethanolamine (n-C16:0) => H+ + Palmitate + Glycerophosphoethanolamine  (cytosol)

48. CDP-diacylglycerol synthetase (n-C16:1) (rxn08310), EC 2.7.7.41
   CTP + 1,2-dihexadec-9-enoyl-sn-glycerol 3-phosphate <=> PPi + CDP-1,2-dihexadec-9-enoylglycerol  (cytosol)

49. Phosphatidylserine syntase (n-C16:1) (rxn09209), EC 2.7.8.8
   L-Serine + CDP-1,2-dihexadec-9-enoylglycerol => CMP + H+ + phosphatidylserine dihexadec-9-enoyl  (cytosol)

50. Phosphatidylserine decarboxylase (n-C16:1) (rxn09201), EC 4.1.1.65
   2 H+ + phosphatidylserine dihexadec-9-enoyl <=> CO2 + phosphatidylethanolamine dihexadec-9enoyl  (cytosol)

51. Phospholipase A1 (phosphatidylethanolamine, n-C16:1) (periplasm) (rxn09134), EC 3.1.1.32
   H2O + phosphatidylethanolamine dihexadec-9enoyl => H+ + hexadecenoate + 2-Acyl-sn-glycero-3-phosphoethanolamine hexadec-9-enoyl  (cytosol)

52. fatty-acid-CoA ligase (hexadecenoate transport via vectoral Co-A coupling) (rxn08453), EC 6.2.1.3
   ATP + CoA + H+ + hexadecenoate => PPi + AMP + Hexadecenoyl-CoA  (cytosol)

53. Lysophospholipase L2 (2-acylglycerophosphoethanolamine, n-C16:1) (rxn08842), EC 3.1.1.5
   H2O + 2-Acyl-sn-glycero-3-phosphoethanolamine hexadec-9-enoyl => H+ + Glycerophosphoethanolamine + hexadecenoate  (cytosol)

54. CDP-diacylglycerol synthetase (n-C18:0) (rxn08311), EC 2.7.7.41
   CTP + 1,2-dioctadecanoyl-sn-glycerol 3-phosphate <=> PPi + CDP-1,2-dioctadecanoylglycerol  (cytosol)

55. Phosphatidylserine syntase (n-C18:0) (rxn09210), EC 2.7.8.8
   L-Serine + CDP-1,2-dioctadecanoylglycerol => CMP + H+ + phosphatidylserine dioctadecanoyl  (cytosol)

56. Phosphatidylserine decarboxylase (n-C18:0) (rxn09202), EC 4.1.1.65
   2 H+ + phosphatidylserine dioctadecanoyl <=> CO2 + phosphatidylethanolamine dioctadecanoyl  (cytosol)

57. Phospholipase A1 (phosphatidylethanolamine, n-C18:0) (periplasm) (rxn09135), EC 3.1.1.32
   H2O + phosphatidylethanolamine dioctadecanoyl => H+ + ocdca + 2-Acyl-sn-glycero-3-phosphoethanolamine (n-C18:0)  (cytosol)

58. fatty-acid-CoA ligase (octadecanoate transport via vectoral Co-A coupling) (rxn08454), EC 6.2.1.3
   ATP + CoA + H+ + ocdca => PPi + AMP + strcoa  (cytosol)

59. G3POA_BS (rxn05269), EC 2.3.1.15
   Glycerol-3-phosphate + 0.1 Palmitoyl-CoA + 0.03 strcoa + 0.03 Myristoyl-CoA + 0.07 fa11coa + 0.17 fa12coa + 0.01 fa1coa + 0.2 fa3coa + 0.34 fa4coa + 0.05 fa6coa <=> CoA + 0.01 1ag3p_BS  (cytosol)

60. glycerol-3-phosphate O-acyltransferase (rxn10410), EC 2.3.1.15
   Glycerol-3-phosphate + 0.1 Palmitoyl-CoA + 0.03 strcoa + 0.03 Myristoyl-CoA + 0.07 Iso-C17:0 CoA + 0.17 Anteiso-C17:0 CoA + 0.01 Iso-C14:0 CoA + 0.2 Iso-C15:0 CoA + 0.34 Anteiso-C15:0 CoA + 0.05 Iso-C16:0 CoA <=> CoA + 0.01 1ag3p_BS  (cytosol)

61. stearoyl-1-acylglycerol-3-phosphate O-acyltransferase (rxn10213), EC 2.3.1.51
   strcoa + 1-octadecanoyl-sn-glycerol 3-phosphate => CoA + 1,2-dioctadecanoyl-sn-glycerol 3-phosphate  (cytosol)

62. Phospholipase A1 (phosphatidate, n-C18:0) (periplasm) (rxn09128), EC 3.1.1.32
   H2O + 1,2-dioctadecanoyl-sn-glycerol 3-phosphate => H+ + ocdca + 2-octadecanoyl-sn-glycerol 3-phosphate  (cytosol)

63. Lysophospholipase L2 (2-acylglycerophosphotidate, n-C18:0) (rxn08822), EC 3.1.1.5
   H2O + 2-octadecanoyl-sn-glycerol 3-phosphate => H+ + Glycerol-3-phosphate + ocdca  (cytosol)

64. glycerol-3-phosphate acyltransferase (C12:0) (rxn08546), EC 2.3.1.15
   Glycerol-3-phosphate + Dodecanoyl-ACP => ACP + 1-dodecanoyl-sn-glycerol 3-phosphate  (cytosol)

65. 1-tetradec-7-enoyl-sn-glycerol 3-phosphate O-acyltransferase (n-C14:1) (rxn08085), EC 2.3.1.51
   Tetradecenoyl-ACP + 1-tetradec-7-enoyl-sn-glycerol 3-phosphate <=> ACP + 1,2-ditetradec-7-enoyl-sn-glycerol 3-phosphate  (cytosol)

66. 1-octadec-7-enoyl-sn-glycerol 3-phosphate O-acyltransferase (n-C18:1) (rxn08089), EC 2.3.1.51
   Octadecenoyl-ACP + 1-octadec-11-enoyl-sn-glycerol 3-phosphate <=> ACP + 1,2-dioctadec-11-enoyl-sn-glycerol 3-phosphate  (cytosol)

67. glycerol-3-phosphate acyltransferase (C14:1) (rxn08548), EC 2.3.1.15
   Glycerol-3-phosphate + Tetradecenoyl-ACP <=> ACP + 1-tetradec-7-enoyl-sn-glycerol 3-phosphate  (cytosol)

68. glycerol-3-phosphate acyltransferase (C18:1) (rxn08552), EC 2.3.1.15
   Glycerol-3-phosphate + Octadecenoyl-ACP <=> ACP + 1-octadec-11-enoyl-sn-glycerol 3-phosphate  (cytosol)

69. Lysophospholipase L1 (2-acylglycerophosphotidate, n-C18:1) (periplasm) (rxn08802), EC 3.1.1.5
   H2O + 1-octadec-11-enoyl-sn-glycerol 3-phosphate => H+ + Glycerol-3-phosphate + octadecenoate  (cytosol)

70. glycerol-3-phosphate acyltransferase (C14:0) (rxn08547), EC 2.3.1.15
   Glycerol-3-phosphate + Myristoyl-ACP => ACP + 1-tetradecanoyl-sn-glycerol 3-phosphate  (cytosol)

71. 1-tetradecanoyl-sn-glycerol 3-phosphate O-acyltransferase (n-C14:0) (rxn08084), EC 2.3.1.51
   Myristoyl-ACP + 1-tetradecanoyl-sn-glycerol 3-phosphate => ACP + 1,2-ditetradecanoyl-sn-glycerol 3-phosphate  (cytosol)

72. Phospholipase A1 (phosphatidate, n-C14:0) (periplasm) (rxn09124), EC 3.1.1.32
   H2O + 1,2-ditetradecanoyl-sn-glycerol 3-phosphate => H+ + Myristic acid + 2-tetradecanoyl-sn-glycerol 3-phosphate  (cytosol)

73. Lysophospholipase L2 (2-acylglycerophosphotidate, n-C14:0) (rxn08818), EC 3.1.1.5
   H2O + 2-tetradecanoyl-sn-glycerol 3-phosphate => H+ + Glycerol-3-phosphate + Myristic acid  (cytosol)

74. glycerol-3-phosphate acyltransferase (C16:0) (rxn08549), EC 2.3.1.15
   Glycerol-3-phosphate + Palmitoyl-ACP => ACP + 1-hexadecanoyl-sn-glycerol 3-phosphate  (cytosol)

75. 1-hexadecanoyl-sn-glycerol 3-phosphate O-acyltransferase (n-C16:0) (rxn08086), EC 2.3.1.51
   Palmitoyl-ACP + 1-hexadecanoyl-sn-glycerol 3-phosphate => ACP + 1,2-dihexadecanoyl-sn-glycerol 3-phosphate  (cytosol)

76. Phospholipase A1 (phosphatidate, n-C16:0) (periplasm) (rxn09126), EC 3.1.1.32
   H2O + 1,2-dihexadecanoyl-sn-glycerol 3-phosphate => H+ + Palmitate + 2-hexadecanoyl-sn-glycerol 3-phosphate  (cytosol)

77. Lysophospholipase L2 (2-acylglycerophosphotidate, n-C16:0) (rxn08820), EC 3.1.1.5
   H2O + 2-hexadecanoyl-sn-glycerol 3-phosphate => H+ + Glycerol-3-phosphate + Palmitate  (cytosol)

78. glycerol-3-phosphate acyltransferase (C16:1) (rxn08550), EC 2.3.1.15
   Glycerol-3-phosphate + Hexadecenoyl-ACP => ACP + 1-hexadec-9-enoyl-sn-glycerol 3-phosphate  (cytosol)

79. 1-hexadec-7-enoyl-sn-glycerol 3-phosphate O-acyltransferase (n-C16:1) (rxn08087), EC 2.3.1.51
   Hexadecenoyl-ACP + 1-hexadec-9-enoyl-sn-glycerol 3-phosphate => ACP + 1,2-dihexadec-9-enoyl-sn-glycerol 3-phosphate  (cytosol)

80. Phospholipase A1 (phosphatidate, n-C16:1) (periplasm) (rxn09127), EC 3.1.1.32
   H2O + 1,2-dihexadec-9-enoyl-sn-glycerol 3-phosphate => H+ + hexadecenoate + 2-hexadec-9-enoyl-sn-glycerol 3-phosphate  (cytosol)

81. Lysophospholipase L2 (2-acylglycerophosphotidate, n-C16:1) (rxn08821), EC 3.1.1.5
   H2O + 2-hexadec-9-enoyl-sn-glycerol 3-phosphate => H+ + Glycerol-3-phosphate + hexadecenoate  (cytosol)

82. glycerol-3-phosphate acyltransferase (C18:0) (rxn08551), EC 2.3.1.15
   Glycerol-3-phosphate + Octadecanoyl-ACP => ACP + 1-octadecanoyl-sn-glycerol 3-phosphate  (cytosol)

83. 1-octadecanoyl-sn-glycerol 3-phosphate O-acyltransferase (n-C18:0) (rxn08088), EC 2.3.1.51
   Octadecanoyl-ACP + 1-octadecanoyl-sn-glycerol 3-phosphate => ACP + 1,2-dioctadecanoyl-sn-glycerol 3-phosphate  (cytosol)

84. Lysophospholipase L1 (2-acylglycerophosphotidate, n-C18:0) (periplasm) (rxn08801), EC 3.1.1.5
   H2O + 1-octadecanoyl-sn-glycerol 3-phosphate => H+ + Glycerol-3-phosphate + ocdca  (cytosol)

85. palmitoyl-glycerol-3-phosphate O-acyltransferase (rxn10202), EC 2.3.1.15
   Glycerol-3-phosphate + Palmitoyl-CoA => CoA + 1-hexadecanoyl-sn-glycerol 3-phosphate  (cytosol)

86. Lysophospholipase L1 (2-acylglycerophosphotidate, n-C16:0) (periplasm) (rxn08799), EC 3.1.1.5
   H2O + 1-hexadecanoyl-sn-glycerol 3-phosphate => H+ + Glycerol-3-phosphate + Palmitate  (cytosol)

87. myristoyl-glycerol-3-phosphate O-acyltransferase (rxn10203), EC 2.3.1.15
   Glycerol-3-phosphate + Myristoyl-CoA => CoA + 1-tetradecanoyl-sn-glycerol 3-phosphate  (cytosol)

88. Lysophospholipase L1 (2-acylglycerophosphotidate, n-C14:0) (periplasm) (rxn08797), EC 3.1.1.5
   H2O + 1-tetradecanoyl-sn-glycerol 3-phosphate => H+ + Glycerol-3-phosphate + Myristic acid  (cytosol)

89. isoheptadecanoyl-glycerol-3-phosphate O-acyltransferase (rxn10205), EC 2.3.1.15
   Glycerol-3-phosphate + fa11coa => CoA + 1-isoheptadecanoyl-sn-glycerol 3-phosphate  (cytosol)

90. isoheptadecanoyl-1-acylglycerol-3-phosphate O-acyltransferase (rxn10214), EC 2.3.1.51
   fa11coa + 1-isoheptadecanoyl-sn-glycerol 3-phosphate => CoA + 1,2-diisoheptadecanoyl-sn-glycerol 3-phosphate  (cytosol)

91. isoheptadecanoyl-phosphatidate cytidylyltransferase (rxn10220), EC 2.7.7.41
   CTP + 1,2-diisoheptadecanoyl-sn-glycerol 3-phosphate <=> PPi + CDP-1,2-diisoheptadecanoylglycerol  (cytosol)

92. isoheptadecanoyl-CDPdiacylglycerol-serine O-phosphatidyltransferase (rxn10226), EC 2.7.8.8
   L-Serine + CDP-1,2-diisoheptadecanoylglycerol => CMP + H+ + Diisoheptadecanoylphosphatidylserine  (cytosol)

93. anteisoheptadecanoyl-glycerol-3-phosphate O-acyltransferase (rxn10206), EC 2.3.1.15
   Glycerol-3-phosphate + fa12coa => CoA + 1-anteisoheptadecanoyl-sn-glycerol 3-phosphate  (cytosol)

94. anteisoheptadecanoyl-1-acylglycerol-3-phosphate O-acyltransferase (rxn10215), EC 2.3.1.51
   fa12coa + 1-anteisoheptadecanoyl-sn-glycerol 3-phosphate => CoA + 1,2-dianteisoheptadecanoyl-sn-glycerol 3-phosphate  (cytosol)

95. anteisoheptadecanoyl-phosphatidate cytidylyltransferase (rxn10221), EC 2.7.7.41
   CTP + 1,2-dianteisoheptadecanoyl-sn-glycerol 3-phosphate <=> PPi + CDP-1,2-dianteisoheptadecanoylglycerol  (cytosol)

96. anteisoheptadecanoyl-CDPdiacylglycerol-serine O-phosphatidyltransferase (rxn10227), EC 2.7.8.8
   L-Serine + CDP-1,2-dianteisoheptadecanoylglycerol => CMP + H+ + Dianteisoheptadecanoylphosphatidylserine  (cytosol)

97. isotetradecanoyl-glycerol-3-phosphate O-acyltransferase (rxn10207), EC 2.3.1.15
   Glycerol-3-phosphate + fa1coa => CoA + 1-isotetradecanoyl-sn-glycerol 3-phosphate  (cytosol)

98. isotetradecanoyl-1-acylglycerol-3-phosphate O-acyltransferase (rxn10216), EC 2.3.1.51
   fa1coa + 1-isotetradecanoyl-sn-glycerol 3-phosphate => CoA + 1,2-diisotetradecanoyl-sn-glycerol 3-phosphate  (cytosol)

99. isotetradecanoyl-phosphatidate cytidylyltransferase (rxn10222), EC 2.7.7.41
   CTP + 1,2-diisotetradecanoyl-sn-glycerol 3-phosphate <=> PPi + CDP-1,2-diisotetradecanoylglycerol  (cytosol)

100. isotetradecanoyl-CDPdiacylglycerol-serine O-phosphatidyltransferase (rxn10228), EC 2.7.8.8
   L-Serine + CDP-1,2-diisotetradecanoylglycerol => CMP + H+ + Diisotetradecanoylphosphatidylserine  (cytosol)

101. isopentadecanoyl-glycerol-3-phosphate O-acyltransferase (rxn10208), EC 2.3.1.15
   Glycerol-3-phosphate + fa3coa => CoA + 1-isopentadecanoyl-sn-glycerol 3-phosphate  (cytosol)

102. isopentadecanoyl-1-acylglycerol-3-phosphate O-acyltransferase (rxn10217), EC 2.3.1.51
   fa3coa + 1-isopentadecanoyl-sn-glycerol 3-phosphate => CoA + 1,2-diisopentadecanoyl-sn-glycerol 3-phosphate  (cytosol)

103. isopentadecanoyl-phosphatidate cytidylyltransferase (rxn10223), EC 2.7.7.41
   CTP + 1,2-diisopentadecanoyl-sn-glycerol 3-phosphate <=> PPi + CDP-1,2-diisopentadecanoylglycerol  (cytosol)

104. isopentadecanoyl-CDPdiacylglycerol-serine O-phosphatidyltransferase (rxn10229), EC 2.7.8.8
   L-Serine + CDP-1,2-diisopentadecanoylglycerol => CMP + H+ + Diisopentadecanoylphosphatidylserine  (cytosol)

105. anteisopentadecanoyl-glycerol-3-phosphate O-acyltransferase (rxn10209), EC 2.3.1.15
   Glycerol-3-phosphate + fa4coa => CoA + 1-anteisopentadecanoyl-sn-glycerol 3-phosphate  (cytosol)

106. anteisopentadecanoyl-1-acylglycerol-3-phosphate O-acyltransferase (rxn10218), EC 2.3.1.51
   fa4coa + 1-anteisopentadecanoyl-sn-glycerol 3-phosphate => CoA + 1,2-dianteisopentadecanoyl-sn-glycerol 3-phosphate  (cytosol)

107. anteisopentadecanoyl-phosphatidate cytidylyltransferase (rxn10224), EC 2.7.7.41
   CTP + 1,2-dianteisopentadecanoyl-sn-glycerol 3-phosphate <=> PPi + CDP-1,2-dianteisopentadecanoylglycerol  (cytosol)

108. anteisopentadecanoyl-CDPdiacylglycerol-serine O-phosphatidyltransferase (rxn10230), EC 2.7.8.8
   L-Serine + CDP-1,2-dianteisopentadecanoylglycerol => CMP + H+ + Dianteisopentadecanoylphosphatidylserine  (cytosol)

109. isohexadecanoyl-glycerol-3-phosphate O-acyltransferase (rxn10210), EC 2.3.1.15
   Glycerol-3-phosphate + fa6coa => CoA + 1-isohexadecanoyl-sn-glycerol 3-phosphate  (cytosol)

110. isohexadecanoyl-1-acylglycerol-3-phosphate O-acyltransferase (rxn10219), EC 2.3.1.51
   fa6coa + 1-isohexadecanoyl-sn-glycerol 3-phosphate => CoA + 1,2-diisohexadecanoyl-sn-glycerol 3-phosphate  (cytosol)

111. isohexadecanoyl-phosphatidate cytidylyltransferase (rxn10225), EC 2.7.7.41
   CTP + 1,2-diisohexadecanoyl-sn-glycerol 3-phosphate <=> PPi + CDP-1,2-diisohexadecanoylglycerol  (cytosol)

112. isohexadecanoyl-CDPdiacylglycerol-serine O-phosphatidyltransferase (rxn10231), EC 2.7.8.8
   L-Serine + CDP-1,2-diisohexadecanoylglycerol => CMP + H+ + Diisohexadecanoylphosphatidylserine  (cytosol)

113. myristoyl-1-acylglycerol-3-phosphate O-acyltransferase (rxn10212), EC 2.3.1.51
   Myristoyl-CoA + 1-tetradecanoyl-sn-glycerol 3-phosphate => CoA + 1,2-ditetradecanoyl-sn-glycerol 3-phosphate  (cytosol)

114. palmitoyl-1-acylglycerol-3-phosphate O-acyltransferase (rxn10211), EC 2.3.1.51
   Palmitoyl-CoA + 1-hexadecanoyl-sn-glycerol 3-phosphate => CoA + 1,2-dihexadecanoyl-sn-glycerol 3-phosphate  (cytosol)

115. Lysophospholipase L1 (2-acylglycerophosphotidate, n-C16:1) (periplasm) (rxn08800), EC 3.1.1.5
   H2O + 1-hexadec-9-enoyl-sn-glycerol 3-phosphate => H+ + Glycerol-3-phosphate + hexadecenoate  (cytosol)

116. fatty-acid-CoA ligase (octadecenoate transport via vectoral Co-A coupling) (rxn08455), EC 6.2.1.3
   ATP + CoA + H+ + octadecenoate => PPi + AMP + Octadecenoyl-CoA  (cytosol)

117. Lysophospholipase L1 (2-acylglycerophosphotidate, n-C14:1) (periplasm) (rxn08798), EC 3.1.1.5
   H2O + 1-tetradec-7-enoyl-sn-glycerol 3-phosphate => H+ + Glycerol-3-phosphate + tetradecenoate  (cytosol)

118. CDP-diacylglycerol synthetase (n-C18:1) (rxn08312), EC 2.7.7.41
   CTP + 1,2-dioctadec-11-enoyl-sn-glycerol 3-phosphate <=> PPi + CDP-1,2-dioctadec-11-enoylglycerol  (cytosol)

119. Phosphatidylserine syntase (n-C18:1) (rxn09211), EC 2.7.8.8
   L-Serine + CDP-1,2-dioctadec-11-enoylglycerol => CMP + H+ + phosphatidylserine dioctadec-11-enoyl  (cytosol)

120. Phosphatidylserine decarboxylase (n-C18:1) (rxn09203), EC 4.1.1.65
   2 H+ + phosphatidylserine dioctadec-11-enoyl <=> CO2 + phosphatidylethanolamine dioctadec-11-enoyl  (cytosol)

121. Phospholipase A1 (phosphatidylethanolamine, n-C18:1) (periplasm) (rxn09136), EC 3.1.1.32
   H2O + phosphatidylethanolamine dioctadec-11-enoyl => H+ + octadecenoate + 2-Acyl-sn-glycero-3-phosphoethanolamine octadec-11-enoyl  (cytosol)

122. Lysophospholipase L2 (2-acylglycerophosphoethanolamine, n-C18:1) (rxn08844), EC 3.1.1.5
   H2O + 2-Acyl-sn-glycero-3-phosphoethanolamine octadec-11-enoyl => H+ + Glycerophosphoethanolamine + octadecenoate  (cytosol)

123. Phospholipase A1 (phosphatidate, n-C18:1) (periplasm) (rxn09129), EC 3.1.1.32
   H2O + 1,2-dioctadec-11-enoyl-sn-glycerol 3-phosphate => H+ + octadecenoate + 2-octadec-11-enoyl-sn-glycerol 3-phosphate  (cytosol)

124. Lysophospholipase L2 (2-acylglycerophosphotidate, n-C18:1) (rxn08823), EC 3.1.1.5
   H2O + 2-octadec-11-enoyl-sn-glycerol 3-phosphate => H+ + Glycerol-3-phosphate + octadecenoate  (cytosol)

125. Phospholipase A1 (phosphatidate, n-C14:1) (periplasm) (rxn09125), EC 3.1.1.32
   H2O + 1,2-ditetradec-7-enoyl-sn-glycerol 3-phosphate => H+ + tetradecenoate + 2-tetradec-7-enoyl-sn-glycerol 3-phosphate  (cytosol)

126. Lysophospholipase L2 (2-acylglycerophosphotidate, n-C14:1) (rxn08819), EC 3.1.1.5
   H2O + 2-tetradec-7-enoyl-sn-glycerol 3-phosphate => H+ + Glycerol-3-phosphate + tetradecenoate  (cytosol)

127. 1-tetradecanoyl-sn-glycerol 3-phosphate O-acyltransferase (n-C12:0) (rxn08083), EC 2.3.1.51
   Dodecanoyl-ACP + 1-dodecanoyl-sn-glycerol 3-phosphate => ACP + 1,2-didodecanoyl-sn-glycerol 3-phosphate  (cytosol)

128. Phospholipase A1 (phosphatidate, n-C12:0) (periplasm) (rxn09123), EC 3.1.1.32
   H2O + 1,2-didodecanoyl-sn-glycerol 3-phosphate => H+ + ddca + 2-dodecanoyl-sn-glycerol 3-phosphate  (cytosol)

129. Lysophospholipase L2 (2-acylglycerophosphotidate, n-C12:0) (rxn08817), EC 3.1.1.5
   H2O + 2-dodecanoyl-sn-glycerol 3-phosphate => H+ + Glycerol-3-phosphate + ddca  (cytosol)

130. Lysophospholipase L1 (2-acylglycerophosphotidate, n-C12:0) (periplasm) (rxn08796), EC 3.1.1.5
   H2O + 1-dodecanoyl-sn-glycerol 3-phosphate => H+ + Glycerol-3-phosphate + ddca  (cytosol)

131. Lysophospholipase L2 (2-acylglycerophosphoethanolamine, n-C18:0) (rxn08843), EC 3.1.1.5
   H2O + 2-Acyl-sn-glycero-3-phosphoethanolamine (n-C18:0) => H+ + Glycerophosphoethanolamine + ocdca  (cytosol)

132. ribonucleoside-triphosphate reductase (CTP) (flavodoxin) (rxn09237)
   CTP + flavodoxin (reduced) <=> H2O + dCTP + flavodoxin (oxidized)  (cytosol)

133. flavodoxin reductase (NADPH) (rxn08519), EC 1.18.1.2
   NADPH + H+ + flavodoxin (oxidized) <=> NADP + flavodoxin (reduced)  (cytosol)

134. ribonucleoside-triphosphate reductase (ATP) (flavodoxin) (rxn09235)
   ATP + flavodoxin (reduced) <=> H2O + dATP + flavodoxin (oxidized)  (cytosol)

135. rxn90003, EC 2.7.2.3
   H+ + dATP + 3-Phosphoglycerate <=> dADP + 1,3-Bisphospho-D-glycerate  (cytosol)

136. rxn90002, EC 2.7.2.3
   H+ + 3-Phosphoglycerate + dGTP <=> 1,3-Bisphospho-D-glycerate + dGDP  (cytosol)

137. phosphopantothenate-cysteine ligase (rxn10003), EC 6.3.2.5
   CTP + L-Cysteine + 4-phosphopantothenate => Phosphate + H+ + CDP + (R)-4'-Phosphopantothenoyl-L-cysteine  (cytosol)

138. (S)-2-Aceto-2-hydroxybutanoate pyruvate-lyase (carboxylating) (rxn03194), EC 2.2.1.6
   2-Oxobutyrate + 2-Hydroxyethyl-ThPP => TPP + 2-Aceto-2-hydroxybutanoate  (cytosol)

139. D-xylulose-5-phosphate:thiamin diphosphate (rxn04676), EC 2.2.1.1, 2.2.1.3
   TPP + D-Xylulose5-phosphate <=> Glyceraldehyde3-phosphate + 2-(1,2-Dihydroxyethyl)-TPP  (cytosol)

140. D-Sedoheptulose-7-phosphate:thiamin diphosphate (rxn04678), EC 2.2.1.1
   TPP + Sedoheptulose7-phosphate <=> ribose-5-phosphate + 2-(1,2-Dihydroxyethyl)-TPP  (cytosol)

141. Acetyl-CoA:glycine C-acetyltransferase (rxn00273), EC 2.3.1.29
   CoA + 2-Amino-acetoacetate => Acetyl-CoA + Glycine  (cytosol)

142. Acetyl-CoA:histone acetyltransferase (rxn11984), EC 2.3.1.48
   Acetyl-CoA + Histone-L-lysine => CoA + Acetylhistone  (cytosol)

143. acetyl-CoA:phosphinothricin N-acetyltransferase (rxn14279), EC 2.3.1.183
   Acetyl-CoA + Phosphinothricin <=> CoA + N-Acetylphinothricin  (cytosol)

144. thiazole phosphate synthesis (xylulose 5-phosphate), yeast-specific (rxn09631)
   Glycine + H+ + L-Cysteine + D-Xylulose5-phosphate + O-Acetyl-L-homoserine => 3 H2O + CO2 + NH3 + Pyruvate + Acetate + GABA + 4-Methyl-5--2-phosphoethyl-thiazole  (cytosol)

145. O-Acetylhomoserine succinate-lyase (adding cysteine) (rxn03382), EC 2.5.1.48
   Selenocysteine + O-Acetylhomoserine <=> Acetate + H+ + Selenocystathionine  (cytosol)

146. Acetate:citrate-(pro-3S)-lyase(thiol-form) ligase (AMP-forming) (rxn06694), EC 6.2.1.22
   ATP + Acetate + H+ + Citrate (pro-3S)-lyase (thiol form) <=> PPi + AMP + Citrate (pro-3S)-lyase (acetyl form)  (cytosol)

147. Selenocystathionine Lysteine-lyase (deaminating) (rxn03374), EC 4.4.1.1
   H2O + Selenocystathionine <=> NH3 + 2-Oxobutyrate + Selenocysteine  (cytosol)

148. D-Glucose-6-phosphate ketol-isomerase (rxn00558), EC 5.3.1.9
   D-glucose-6-phosphate <=> D-fructose-6-phosphate  (cytosol)

149. Pyrophosphate:D-fructose-6-phosphate 1-phosphotransferase (rxn00551), EC 2.7.1.90
   PPi + D-fructose-6-phosphate => Phosphate + H+ + D-fructose-1,6-bisphosphate  (cytosol)

150. Dethiobiotin:sulfur sulfurtransferase (rxn00796), EC 2.8.1.6
   2 S + Dethiobiotin => BIOT + H2S  (cytosol)

151. Biotin:apo-[acetyl-CoA:carbondioxide ligase (ADP-forming)] ligase (rxn06726), EC 6.3.4.15
   ATP + H+ + BIOT + Apo-[acetyl-CoA carboxylase] => PPi + AMP + Holo-[acetyl-CoA carboxylase]  (cytosol)

152. 5-Methyltetrahyfrofolate:(acceptor) oxidoreductase (rxn00909), EC 1.5.1.20, 1.7.99.5
   5-10-Methylenetetrahydrofolate + FADH2 <=> FAD + 5-Methyltetrahydrofolate  (cytosol)

153. Phenol sulfate sulfohydrolase (rxn00925), EC 3.1.6.1
   H2O + Arylsulfate => Sulfate + H+ + Phenol  (cytosol)

154. Sulfate adenyltransferase (rxn09240), EC 2.7.7.4
   H2O + ATP + GTP + Sulfate => Phosphate + PPi + GDP + APS  (cytosol)

155. S-(5-deoxy-D-ribos-5-yl)-L-homocysteine homocysteine-lyase (rxn00955), EC 4.4.1.21
   H2O + S-Ribosylhomocysteine => D-Ribose + Homocysteine  (cytosol)

156. citrate hydro-lyase (rxn00973), EC 4.2.1.3
   Citrate <=> Isocitrate  (cytosol)

157. Dihydrolipoamide:NAD+ oxidoreductase (rxn01241), EC 1.8.1.4
   NAD + Dihydrolipoamide <=> NADH + H+ + Lipoamide  (cytosol)

158. (R,R)-Tartrate carboxy-lyase (rxn01285), EC 4.1.1.73
   H+ + Tartrate => CO2 + Glycerate  (cytosol)

159. 3-Hydroxy-2-methylpropanoate:NAD+ oxidoreductase (rxn01480), EC 1.1.1.31, 1.1.1.35
   NADH + H+ + 3-Oxo-2-methylpropanoate => NAD + 3-Hydroxyisobutyrate  (cytosol)

160. Pyrimidine-5'-nucleotide phosphoribo(deoxyribo)hydrolase (rxn01562), EC 3.2.2.10
   H2O + Pyrimidine 5'-nucleotide => 3 H+ + ribose-5-phosphate + Pyrimidine  (cytosol)

161. Purine nucleoside:orthophosphate ribosyltransferase (rxn01684), EC 2.4.2.1
   Phosphate + H+ + Nebularine <=> Purine + Ribose 1-phosphate  (cytosol)

162. Shikimate:NADP+ 5-oxidoreductase (rxn01741), EC 1.1.1.25
   NADPH + H+ + 5-Dehydroshikimate => NADP + Shikimate  (cytosol)

163. O-Succinyl-L-homoserine succinate-lyase (adding cysteine) (rxn01816), EC 2.5.1.48, 4.2.99.9
   Succinate + Cystathionine <=> L-Cysteine + O-Succinyl-L-homoserine  (cytosol)

164. Cyclopentanol:NAD+ oxidoreductase (rxn01855), EC 1.1.1.163
   NADH + H+ + Cyclopentanone => NAD + Cyclopentanol  (cytosol)

165. 5alpha-cholestan-3-one:NADP+ delta7-oxidoreductase (rxn01901), EC 1.3.1.22
   NADPH + H+ + Cholestenone => NADP + 5alpha-Cholestan-3-one  (cytosol)

166. D-O-Phosphoserine phosphohydrolase (rxn02046), EC 3.1.3.3
   H2O + D-O-Phosphoserine => Phosphate + H+ + D-Serine  (cytosol)

167. 2-Propyn-1-al:NAD+ oxidoreductase (rxn02106), EC 1.2.1.3
   H2O + NAD + 2-Propyn-1-al => NADH + 2 H+ + Propynoate  (cytosol)

168. 3'-Ribonucleotide phosphohydrolase (rxn02195), EC 3.1.3.6
   H2O + 3'-Ribonucleotide => Phosphate + H+ + Ribonucleoside  (cytosol)

169. Nucleoside-2',3'-cyclic-phosphate 3'-nucleotidohydrolase (rxn02454), EC 3.1.4.16
   H2O + 2',3'-Cyclic nucleotide => Nucleoside 3'-phosphate  (cytosol)

170. beta-D-Galactosyl-1,4-beta-D-glucosylceramide (rxn02495), EC 3.2.1.52
   H2O + GA2 => N-Acetyl-D-chondrosamine + LacCer  (cytosol)

171. (S,S)-Butane-2,3-diol:NAD+ oxidoreductase (rxn02632), EC 1.1.1.76
   NAD + (S,S)-2,3-Butanediol <=> NADH + H+ + (S)-Acetoin  (cytosol)

172. Digalactosylceramide galactohydrolase (rxn02822), EC 3.2.1.22
   H2O + Digalactosylceramide => Galactose + Cerebroside  (cytosol)

173. N-Acetylmuramoyl-Ala amidohydrolase (rxn02875), EC 3.5.1.28
   H2O + N-Acetylmuramoyl-Ala <=> L-Alanine + N-Acetyl-D-muramoate  (cytosol)

174. g-glutamyltransferase (rxn09521), EC 2.3.2.2
   L-Alanine + GSH <=> Cys-Gly + 5-L-Glutamyl-L-alanine  (cytosol)

175. N-Acetylmuramoyl-Ala amidohydrolase (rxn14346), EC 3.5.1.28
   H2O + N-Acetylmuramoyl-Ala <=> L-Alanine + N-Acetylmuramate  (cytosol)

176. Trihexosylceramide N-acetylhexosaminohydrolase (rxn02922), EC 3.2.1.52
   H2O + Globoside => N-Acetyl-D-chondrosamine + Trihexosylceramide  (cytosol)

177. 3-Phospho-D-erythronate hydro-lyase (rxn02936), EC 4.2.1.11
   3-Phospho-D-erythronate <=> H2O + Phosphoenol-4-deoxy-3-tetrulosonate  (cytosol)

178. (S)-4-Amino-5-oxopentanoate:NADP+ 5-oxidoreductase (rxn02990), EC 1.2.1.41
   NADP + Phosphate + L-Glutamate1-semialdehyde <=> NADPH + L-Glutamyl 1-phosphate  (cytosol)

179. Androstan-3alpha,17beta-diol:NAD+ oxidoreductase (rxn03008), EC 1.1.1.53
   NADH + H+ + Androstanolone => NAD + Androstan-3alpha,17beta-diol  (cytosol)

180. 1-(1-Alkenyl)-sn-glycero-3-phosphocholine acylhydrolase (rxn03102), EC 3.1.1.5
   H2O + 1-Alkenylglycerophosphocholine => H+ + Glycerophosphocholine + Alkenate  (cytosol)